Organism: Prunus yedoensis var. nudiflora. Proteins placed by automatic annotation (unreviewed entries).

Other members. Genes: Pyn_12846 (A0A314U9Q9), Pyn_38764 (A0A314UIH8), Pyn_08426 (A0A314ULQ6), Pyn_33700 (A0A314XGR0), Pyn_38594 (A0A314XJI1), Pyn_07930 (A0A314XN46), Pyn_28022 (A0A314XUI2), Pyn_06520 (A0A314YG43), Pyn_39071 (A0A314YKG1), Pyn_10205 (A0A314YMW4), Pyn_06519 (A0A314YNB0), Pyn_06516 (A0A314YP82), Pyn_06514 (A0A314ZXI4)

Pathway: oxylipin biosynthesis (lipid metabolism) in Prunus yedoensis var. nudiflora.
